Pathway: One carbon pool by folate - Orcinus orca (killer whale)
KEGG pathway oor00670
Organism: Orcinus orca (killer whale) (Eukaryotes > Animals > Mammals > Artiodactyla)
Derived from the reference map by orthology, which does not show that the pathway is active here.
Class: Metabolism > Metabolism of cofactors and vitamins

## C1-unit interconversion, eukaryotes (module M00141, complete in this genome)
Step 1: Tetrahydrofolate <=> 5,10-Methylenetetrahydrofolate. 5,10-Methylenetetrahydrofolate + Glycine + H2O <=> Tetrahydrofolate + L-Serine (R00945, EC 2.1.2.1). Catalysed by glycine hydroxymethyltransferase: SHMT2 (101275189), SHMT1 (101281473).
Step 2: 5,10-Methylenetetrahydrofolate <=> 5,10-Methenyltetrahydrofolate. 5,10-Methylenetetrahydrofolate + NADP+ <=> 5,10-Methenyltetrahydrofolate + NADPH (R01220, EC 1.5.1.5). Catalysed by methylenetetrahydrofolate dehydrogenase (NADP+) / methenyltetrahydrofolate cyclohydrolase / formyltetrahydrofolate synthetase: MTHFD1 (101275041). Alternatively: 5,10-Methylenetetrahydrofolate + NAD+ <=> 5,10-Methenyltetrahydrofolate + NADH (R01218, EC 1.5.1.15). Catalysed by methylenetetrahydrofolate dehydrogenase(NAD+) / 5,10-methenyltetrahydrofolate cyclohydrolase: MTHFD2 (101271285).
Step 3: 5,10-Methenyltetrahydrofolate <=> 10-Formyltetrahydrofolate. 5,10-Methenyltetrahydrofolate + H2O <=> 10-Formyltetrahydrofolate + H+ (R01655, EC 3.5.4.9). Catalysed by methylenetetrahydrofolate dehydrogenase (NADP+) / methenyltetrahydrofolate cyclohydrolase / formyltetrahydrofolate synthetase: MTHFD1; methylenetetrahydrofolate dehydrogenase(NAD+) / 5,10-methenyltetrahydrofolate cyclohydrolase: MTHFD2.
Step 4: 10-Formyltetrahydrofolate <=> Tetrahydrofolate. Tetrahydrofolate + Formate + ATP <=> ADP + Orthophosphate + 10-Formyltetrahydrofolate (R00943, EC 6.3.4.3). Catalysed by methylenetetrahydrofolate dehydrogenase (NADP+) / methenyltetrahydrofolate cyclohydrolase / formyltetrahydrofolate synthetase: MTHFD1; monofunctional C1-tetrahydrofolate synthase, mitochondrial: MTHFD1L (101280612).

## Methionine degradation (module M00035, complete in this genome)
Step 1: L-Methionine => S-Adenosyl-L-methionine. Orthophosphate + Diphosphate + S-Adenosyl-L-methionine <=> ATP + L-Methionine + H2O (R00177, EC 2.5.1.6). Catalysed by S-adenosylmethionine synthetase: MAT2B (101269884), MAT2A (101285859), 101289162.
Step 2: S-Adenosyl-L-methionine => S-Adenosyl-L-homocysteine. S-Adenosyl-L-methionine + DNA cytosine <=> S-Adenosyl-L-homocysteine + 5-Methylcytosine in DNA (R04858, EC 2.1.1.37). Catalysed by DNA (cytosine-5)-methyltransferase 1: DNMT1 (101276033); DNA (cytosine-5)-methyltransferase 3: DNMT3A (101285073).
Step 3: S-Adenosyl-L-homocysteine => L-Homocysteine. S-Adenosyl-L-homocysteine + H2O <=> Adenosine + L-Homocysteine (R00192, EC 3.13.2.1). Catalysed by adenosylhomocysteinase: AHCYL2 (101275175), AHCY (101278406), AHCYL1 (101279853), 101283897.
Step 4: L-Serine + L-Homocysteine => L-Cystathionine. L-Serine + L-Homocysteine <=> L-Cystathionine + H2O (R01290, EC 4.2.1.22). Catalysed by cystathionine beta-synthase: CBS (101281381).

## Betaine biosynthesis, choline => betaine (module M00555, complete in this genome)
Step 1: Choline => Betaine aldehyde. Choline + Acceptor <=> Betaine aldehyde + Reduced acceptor (R01025, EC 1.1.99.1). Catalysed by choline dehydrogenase: CHDH (101277500).
Step 2: Betaine aldehyde => Betaine. Betaine aldehyde + NAD+ + H2O <=> Betaine + NADH + 2 H+ (R02565, EC 1.2.1.8). Catalysed by aldehyde dehydrogenase family 7 member A1: ALDH7A1 (101279003). Alternatively: Betaine aldehyde + NADP+ + H2O <=> Betaine + NADPH + 2 H+ (R02566, EC 1.2.1.8). Catalysed by aldehyde dehydrogenase family 7 member A1: ALDH7A1.

## Betaine metabolism, animals, betaine => glycine (module M00974, complete in this genome)
Step 1: Betaine => N,N-Dimethylglycine. Betaine + L-Homocysteine <=> N,N-Dimethylglycine + L-Methionine (R02821, EC 2.1.1.5). Catalysed by betaine-homocysteine S-methyltransferase: BHMT (101282223).
Step 2: N,N-Dimethylglycine => Sarcosine. N,N-Dimethylglycine + Tetrahydrofolate + Electron-transferring flavoprotein <=> Sarcosine + 5,10-Methylenetetrahydrofolate + Reduced electron-transferring flavoprotein (R01565, EC 1.5.8.4). Catalysed by dimethylglycine dehydrogenase: DMGDH (101281736).
Step 3: Sarcosine => Glycine. Sarcosine + Tetrahydrofolate + Electron-transferring flavoprotein <=> Glycine + 5,10-Methylenetetrahydrofolate + Reduced electron-transferring flavoprotein (R00611, EC 1.5.8.3). Catalysed by sarcosine dehydrogenase: SARDH (101269445).

## Further reactions
  L-Cystathionine => L-Cysteine. L-Cystathionine + H2O <=> L-Cysteine + Ammonia + 2-Oxobutanoate (R01001, EC 4.4.1.1). Catalysed by cystathionine gamma-lyase: CTH (101278105).
  5-Methyltetrahydrofolate <=> Tetrahydrofolate. 5-Methyltetrahydrofolate + L-Homocysteine <=> Tetrahydrofolate + L-Methionine (R00946, EC 2.1.1.13). Catalysed by 5-methyltetrahydrofolate--homocysteine methyltransferase: MTR (101274110).
  Tetrahydrofolate <=> 5,10-Methylenetetrahydrofolate. [Protein]-S8-aminomethyldihydrolipoyllysine + Tetrahydrofolate <=> Dihydrolipoylprotein + 5,10-Methylenetetrahydrofolate + Ammonia (R04125, EC 2.1.2.10). Catalysed by glycine cleavage system T protein (aminomethyltransferase): AMT (101274646).
  5,10-Methylenetetrahydrofolate => 5-Methyltetrahydrofolate. 5-Methyltetrahydrofolate + NADP+ <=> 5,10-Methylenetetrahydrofolate + NADPH + H+ (R01224, EC 1.5.1.53). Catalysed by methylenetetrahydrofolate reductase (NADPH): MTHFR (101287316).
  5,10-Methylenetetrahydrofolate <=> Dihydrofolate. dUMP + 5,10-Methylenetetrahydrofolate <=> Dihydrofolate + dTMP (R02101, EC 2.1.1.45). Catalysed by thymidylate synthase: TYMS (101280913).
  Dihydrofolate <=> Tetrahydrofolate. Tetrahydrofolate + NAD+ <=> Dihydrofolate + NADH + H+ (R00936, EC 1.5.1.3). Catalysed by dihydrofolate reductase: 101271220, 101279308, DHFR (101286743), 117200946, 125964262.
  Dihydrofolate <=> Tetrahydrofolate. Tetrahydrofolate + NADP+ <=> Dihydrofolate + NADPH + H+ (R00939, EC 1.5.1.3). Catalysed by dihydrofolate reductase: 101271220, 101279308, DHFR, 117200946, 125964262.
  5,10-Methenyltetrahydrofolate => Folinic acid. Folinic acid <=> 5,10-Methenyltetrahydrofolate + H2O (R02300, EC 2.1.2.10). Catalysed by glycine cleavage system T protein (aminomethyltransferase): AMT.
  Folinic acid => 5,10-Methenyltetrahydrofolate. ATP + Folinic acid + H+ <=> ADP + Orthophosphate + 5,10-Methenyltetrahydrofolate (R02301, EC 6.3.3.2). Catalysed by 5-formyltetrahydrofolate cyclo-ligase: MTHFS (101286302).
  5,10-Methenyltetrahydrofolate <=> 5-Formiminotetrahydrofolate. 5-Formiminotetrahydrofolate + H+ <=> 5,10-Methenyltetrahydrofolate + Ammonia (R02302, EC 4.3.1.4). Catalysed by glutamate formiminotransferase / formiminotetrahydrofolate cyclodeaminase: FTCD (101288621).
  5-Formiminotetrahydrofolate <=> Tetrahydrofolate. 5-Formiminotetrahydrofolate + L-Glutamate <=> Tetrahydrofolate + N-Formimino-L-glutamate (R02287, EC 2.1.2.5). Catalysed by glutamate formiminotransferase / formiminotetrahydrofolate cyclodeaminase: FTCD.
  5,10-Methenyltetrahydrofolate => Tetrahydrofolate. 5'-Phosphoribosylglycinamide + 5,10-Methenyltetrahydrofolate + H2O <=> 5'-Phosphoribosyl-N-formylglycinamide + Tetrahydrofolate (R04326, EC 2.1.2.2). Catalysed by phosphoribosylamine--glycine ligase / phosphoribosylglycinamide formyltransferase / phosphoribosylformylglycinamidine cyclo-ligase: GART (101285238).
  Folinic acid => Tetrahydrofolate. Folinic acid + L-Glutamate <=> Tetrahydrofolate + N-Formyl-L-glutamate (R03189, EC 2.1.2.5). Catalysed by glutamate formiminotransferase / formiminotetrahydrofolate cyclodeaminase: FTCD.
  10-Formyltetrahydrofolate => Tetrahydrofolate. 10-Formyltetrahydrofolate + NADP+ + H2O <=> Tetrahydrofolate + CO2 + NADPH + H+ (R00941, EC 1.5.1.6). Catalysed by formyltetrahydrofolate dehydrogenase: ALDH1L2 (101286106), ALDH1L1 (101287203).
  10-Formyltetrahydrofolate <=> Tetrahydrofolate. 10-Formyltetrahydrofolate + 5'-Phosphoribosylglycinamide <=> Tetrahydrofolate + 5'-Phosphoribosyl-N-formylglycinamide (R04325, EC 2.1.2.2). Catalysed by phosphoribosylamine--glycine ligase / phosphoribosylglycinamide formyltransferase / phosphoribosylformylglycinamidine cyclo-ligase: GART.
  10-Formyltetrahydrofolate <=> Tetrahydrofolate. 10-Formyltetrahydrofolate + 1-(5'-Phosphoribosyl)-5-amino-4-imidazolecarboxamide <=> Tetrahydrofolate + 1-(5'-Phosphoribosyl)-5-formamido-4-imidazolecarboxamide (R04560, EC 2.1.2.3). Catalysed by phosphoribosylaminoimidazolecarboxamide formyltransferase / IMP cyclohydrolase: ATIC (101276881).
  Glycine + S-Adenosyl-L-methionine => Sarcosine + S-Adenosyl-L-homocysteine. S-Adenosyl-L-methionine + Glycine <=> S-Adenosyl-L-homocysteine + Sarcosine (R00367, EC 2.1.1.20). Catalysed by glycine N-methyltransferase: GNMT (101270773).
  L-Homocysteine => L-Methionine. S-Methyl-L-methionine + L-Homocysteine <=> 2 L-Methionine (R11063, EC 2.1.1.10). Catalysed by homocysteine S-methyltransferase: BHMT2 (101281973).
  Folate => Tetrahydrofolate. Tetrahydrofolate + 2 NAD+ <=> Folate + 2 NADH + 2 H+ (R00937, EC 1.5.1.3). Catalysed by dihydrofolate reductase: 101271220, 101279308, DHFR, 117200946, 125964262.
  Folate => Tetrahydrofolate. Tetrahydrofolate + 2 NADP+ <=> Folate + 2 NADPH + 2 H+ (R00940, EC 1.5.1.3). Catalysed by dihydrofolate reductase: 101271220, 101279308, DHFR, 117200946, 125964262.
  Folate <=> Dihydrofolate. Dihydrofolate + NAD+ <=> Folate + NADH + H+ (R02235, EC 1.5.1.3). Catalysed by dihydrofolate reductase: 101271220, 101279308, DHFR, 117200946, 125964262.
  Folate <=> Dihydrofolate. Dihydrofolate + NADP+ <=> Folate + NADPH + H+ (R02236, EC 1.5.1.3). Catalysed by dihydrofolate reductase: 101271220, 101279308, DHFR, 117200946, 125964262.

## Other genes on the map
  GLDC (101278349): glycine dehydrogenase (decarboxylating), mitochondrial isoform X2 [K00281; EC 1.4.4.2]
  DLD (101279093): dihydrolipoyl dehydrogenase, mitochondrial isoform X1 [K00382; EC 1.8.1.4]
  101271932: glycine cleavage system H protein [K02437]
  GCSH (101286226): glycine cleavage system H protein, mitochondrial [K02437]
  105748448: glycine cleavage system H protein [K02437]

## Modules complete in this genome
  Methionine degradation (M00035)
  C1-unit interconversion, eukaryotes (M00141)
  Cysteine biosynthesis, homocysteine + serine => cysteine (M00338)
  Betaine biosynthesis, choline => betaine (M00555)
  Glycine cleavage system (M00621)
  Betaine metabolism, animals, betaine => glycine (M00974)
